# Ras-related C3 botulinum toxin substrate 1 (RAC1, UniProt Q3ZBW9)

Organism: Bos taurus

## Function
Plasma membrane-associated small GTPase which cycles between active GTP-bound and inactive GDP-bound states. In its active state, binds to a variety of effector proteins to regulate cellular responses such as secretory processes, phagocytosis of apoptotic cells, epithelial cell polarization and growth-factor induced formation of membrane ruffles. Rac1 p21/rho GDI heterodimer is the active component of the cytosolic factor sigma 1, which is involved in stimulation of the NADPH oxidase activity in macrophages. Essential for the SPATA13-mediated regulation of cell migration and adhesion assembly and disassembly. Stimulates PKN2 kinase activity. In concert with RAB7A, plays a role in regulating the formation of RBs (ruffled borders) in osteoclasts. In glioma cells, promotes cell migration and invasion. In podocytes, promotes nuclear shuttling of NR3C2; this modulation is required for a proper kidney functioning. In pituitary cells, may mediate the activation of KCNH2 potassium channel by thyroid hormone. Required for atypical chemokine receptor ACKR2-induced LIMK1-PAK1-dependent phosphorylation of cofilin (CFL1) and for up-regulation of ACKR2 from endosomal compartment to cell membrane, increasing its efficiency in chemokine uptake and degradation. In synapses, seems to mediate the regulation of F-actin cluster formation performed by SHANK3 (By similarity).

## Reactions it takes part in
Phosphatidylinositol 3-kinase => 1-phosphatidylinositol 4,5-bisphosphate phosphodiesterase gamma-1 + [Pyruvate dehydrogenase [lipoamide]] kinase isozyme 1, mitochondrial + Ras-related C3 botulinum toxin substrate 1
Guanine nucleotide exchange factor VAV3 => Ras-related C3 botulinum toxin substrate 1
Ras-related C3 botulinum toxin substrate 1 => Dual specificity mitogen-activated protein kinase kinase 4 + Dual specificity mitogen-activated protein kinase kinase 7 + Dual specificity mitogen-activated protein kinase kinase 3 + Dual specificity mitogen-activated protein kinase kinase 6

## Regulation
Guanine nucleotide exchange factor VAV3 activates (+) Ras-related C3 botulinum toxin substrate 1
PI3K activates (+) Ras-related C3 botulinum toxin substrate 1
Ras-related C3 botulinum toxin substrate 1 activates (+) Serine/threonine-protein kinase PAK 1
Ras-related C3 botulinum toxin substrate 1 activates (+) Cell cycle kinase complex CDK5
Ras-related C3 botulinum toxin substrate 1 activates (+) Arfaptin-2
Ras-related C3 botulinum toxin substrate 1 activates (+) Phospholipase D1
Ras-related C3 botulinum toxin substrate 1 activates (+) Wiskott-Aldrich syndrome protein family member 1
Ras-related C3 botulinum toxin substrate 1 activates (+) 70 kDa ribosomal protein S6 kinase
Ras-related C3 botulinum toxin substrate 1 activates (+) Mitogen-activated protein kinase kinase kinase 1 with phosphate
RalA-binding protein 1 activates (+) Ras-related C3 botulinum toxin substrate 1
Ras-related C3 botulinum toxin substrate 1 activates (+) NF-κB
Proto-oncogene vav with Phosphate activates (+) Ras-related C3 botulinum toxin substrate 1
Ras-related C3 botulinum toxin substrate 1 activates (+) Mitogen-activated protein kinase kinase kinase 1 without Magnesium